MapMan bin: Phytohormone action > jasmonic acid > conjugation and degradation > jasmonoyl-amino acid synthetase (JAR1)
Species: Avicennia marina
Database: MapMan bin assignment (PLAZA 5.0)
Identifier: 11.7.3.2
Parent bin: Phytohormone action > jasmonic acid > conjugation and degradation

Genes assigned to this bin (5):
- MSTRG.17324
- MSTRG.20887
- MSTRG.28246
- MSTRG.4818
- MSTRG.6520
